Chromatin organisation > post-translational histone modification > histone phosphorylation > protein kinase (AURORA)
Setaria viridis, MapMan bin assignment (PLAZA 5.0)

Identifier: 12.3.5.1
Parent bin: Chromatin organisation > post-translational histone modification > histone phosphorylation

Genes assigned to this bin (2):
- LOC117845993 (serine/threonine-protein kinase Aurora-3)
- LOC117857532 (serine/threonine-protein kinase Aurora-2)
